A KEGG organism pathway
Organism: Listeria ivanovii subsp. ivanovii PAM 55 (Prokaryotes > Bacteria > Bacilli > Listeria)
The steps and any description are KEGG's general ones. This genome's genes are matched to them by orthology.

Reaction sequence 1 (genes listed for only part of it)
1. L-Glutamate => 4-Aminobutanoate. L-Glutamate <=> 4-Aminobutanoate + CO2 (R00261, EC 4.1.1.15). Catalysed by glutamate decarboxylase: LIV_2275, LIV_2340.
2. 4-Aminobutanoate <=> Succinate semialdehyde. Reaction R01648 or R10178. No gene is listed for this step.
3. Succinate semialdehyde => Succinate. Succinate semialdehyde + NAD+ + H2O <=> Succinate + NADH + H+ (R00713, EC 1.2.1.16). Catalysed by succinate-semialdehyde dehydrogenase / glutarate-semialdehyde dehydrogenase: LIV_0855. Alternatively: Succinate semialdehyde + NADP+ + H2O <=> Succinate + NADPH + H+ (R00714, EC 1.2.1.16, 1.2.1.79). Catalysed by succinate-semialdehyde dehydrogenase / glutarate-semialdehyde dehydrogenase: LIV_0855.

Further reactions
Acetyl-CoA <=> Acetoacetyl-CoA. 2 Acetyl-CoA <=> CoA + Acetoacetyl-CoA (R00238, EC 2.3.1.9). Catalysed by acetyl-CoA C-acetyltransferase: LIV_1373.
Acetoacetyl-CoA + Acetyl-CoA => (S)-3-Hydroxy-3-methylglutaryl-CoA. (S)-3-Hydroxy-3-methylglutaryl-CoA + CoA <=> Acetyl-CoA + H2O + Acetoacetyl-CoA (R01978, EC 2.3.3.10). Catalysed by hydroxymethylglutaryl-CoA synthase: LIV_1374.
Pyruvate => Acetyl-CoA. Acetyl-CoA + Formate <=> CoA + Pyruvate (R00212, EC 2.3.1.54). Catalysed by formate C-acetyltransferase: pflB (LIV_1357), pflA (LIV_1897).
Pyruvate => (S)-2-Acetolactate. (S)-2-Acetolactate + CO2 <=> 2 Pyruvate (R00226, EC 2.2.1.6). Catalysed by acetolactate synthase I/II/III large subunit: ilvB (LIV_1965), alsS (LIV_1987); acetolactate synthase I/III small subunit: ilvN (LIV_1966).
(S)-2-Acetolactate => (R)-Acetoin. (S)-2-Acetolactate <=> (R)-Acetoin + CO2 (R02948, EC 4.1.1.5). Catalysed by acetolactate decarboxylase: LIV_1973.
Pyruvate => Acetyl-CoA. 2 Reduced ferredoxin + Acetyl-CoA + CO2 + 2 H+ <=> 2 Oxidized ferredoxin + Pyruvate + CoA (R01196, EC 1.2.7.1). Catalysed by pyruvate-ferredoxin/flavodoxin oxidoreductase: nifJ (LIV_0767).
Butanal => Butanoyl-CoA. Butanal + CoA + NAD+ <=> Butanoyl-CoA + NADH + H+ (R01172, EC 1.2.1.10). Catalysed by acetaldehyde dehydrogenase (acetylating): LIV_1111; acetaldehyde dehydrogenase / alcohol dehydrogenase: LIV_1600.
Butanoyl-CoA <=> Butanoylphosphate. Butanoyl-CoA + Orthophosphate <=> CoA + Butanoylphosphate (R01174, EC 2.3.1.19). Catalysed by phosphate butyryltransferase: LIV_1320.
Butanoic acid <=> Butanoylphosphate. ATP + Butanoic acid <=> ADP + Butanoylphosphate (R01688, EC 2.7.2.7). Catalysed by butyrate kinase: LIV_1321.

Compounds on the reference map, across all species
Pyruvate; Acetyl-CoA; L-Glutamate; 2-Oxoglutarate; Succinate; Succinyl-CoA; Fumarate; Methanol; Butanoyl-CoA; Acetoacetate; Acetone; Succinate semialdehyde; Butanoic acid; Acetoacetyl-CoA; 4-Aminobutanoate; (S)-3-Hydroxy-3-methylglutaryl-CoA; (R)-Malate; Diacetyl; (R)-Acetoin; Crotonoyl-CoA; 4-Hydroxybutanoic acid; (R)-3-Hydroxybutanoate; (S)-3-Hydroxybutanoyl-CoA; Maleic acid; Butanal; (S)-Acetoin; Propan-2-ol; Vinylacetyl-CoA; Glutaconyl-1-CoA; Butanoylphosphate; 2-Hydroxyglutarate; (R,R)-Butane-2,3-diol; (S,S)-Butane-2,3-diol; 2-Hydroxyglutaryl-CoA; (R)-3-Hydroxybutanoyl-CoA; (R)-3-((R)-3-Hydroxybutanoyloxy)butanoate; (S)-2-Acetolactate; 1-Butanol; Poly-beta-hydroxybutyrate; 3-Butynoate; 3-Butyn-1-al; 3-Butyn-1-ol; 4-Hydroxybutyryl-CoA; Methyl acetate; meso-2,3-Butanediol; Propane; Butane

This pathway is Butanoate metabolism - Listeria ivanovii subsp. ivanovii PAM 55.
KEGG pathway liv00650
Class: Metabolism > Carbohydrate metabolism

Related pathways
Glycolysis / Gluconeogenesis; Citrate cycle (TCA cycle); Alanine, aspartate and glutamate metabolism; Arginine and proline metabolism; Pyruvate metabolism; Vitamin B6 metabolism
